Organism: Rattus norvegicus (translated from human by orthology)
Evidence: text mining, prediction, high-throughput screens or automatic expansion of pathway diagrams; not curated as such by hand

Text-mined or predicted regulation:
Transcription factors without a cited paper, each regulates transcription of [this gene product]: A0A8I5ZMQ8, E2f4, Egr1, Ets1, Fos, Foxa1, Gata2, Hnf4a, Tfap2c [PAZAR, DoRothEA confidence D]; Pou2f1, Snapc4 [ReMap, DoRothEA confidence D]

Target: Fh
Identifier: P14408
Protein name: Fumarate hydratase, mitochondrial